# Plant reproduction > flowering > photoperiod pathway > floral promoter (CONSTANS)

Organism: Solanum lycopersicum
Source: MapMan bin assignment (MapMan store resource 539)

Genes assigned to this bin (6):
CO1 CO3 LOC100191137 LOC101254368 Solyc02g089500 Solyc08g006530

Identifier: 28.1.1.1
Parent bin: Plant reproduction > flowering > photoperiod pathway
